Folate Metabolism in Lactobacillus fructivorans ATCC 27394
Subsystem of EMBL GEMs Lactobacillus fructivorans ATCC 27394, a genome-scale metabolic model of Lactobacillus fructivorans ATCC 27394. It holds 7 reactions and 3 genes.
The model file names no subsystems; reactions are grouped by the subsystem or pathway that their identifiers have in BiGG, VMH, KEGG or MetaCyc, so a group may be only a fragment of its pathway.

reaction | equation | compartment | EC | gene rule | PMID
DHFOR2: Dihydrofolate reductase | 7,8-Dihydrofolate + NADP+ <-> NADPH + Folate | cytosol | - | WP_056997943.1 | -
FTHFLi: Formate-tetrahydrofolate ligase | ATP + Formate + 5,6,7,8-Tetrahydrofolate -> 10-Formyltetrahydrofolate + ADP + Phosphate | cytosol | 6.3.4.3 | WP_010021533.1 or WP_056997929.1 | -
MTHFC: Methenyltetrahydrofolate cyclohydrolase | H2O + 5,10-Methenyltetrahydrofolate <-> 10-Formyltetrahydrofolate + H+ | cytosol | 3.5.4.9 | WP_010021533.1 or WP_056997929.1 | -
GCALDD: Glycolaldehyde dehydrogenase | Glycolaldehyde + H2O + NAD+ -> Glycolate + 2 H+ + NADH | cytosol | 1.2.1.21 | - | -
GLYCL: Glycine Cleavage System | Glycine + NAD+ + 5,6,7,8-Tetrahydrofolate -> CO2 + 5,10-Methylenetetrahydrofolate + NADH + Ammonium | cytosol | 2.1.2.10 | - | -
MTHFD: Methylenetetrahydrofolate dehydrogenase (NADP) | 5,10-Methylenetetrahydrofolate + NADP+ <-> 5,10-Methenyltetrahydrofolate + NADPH | cytosol | 1.5.1.5 | WP_010021533.1 | -
MTHFD2i: Methylenetetrahydrofolate dehydrogenase  NAD | 5,10-Methylenetetrahydrofolate + NAD+ -> 5,10-Methenyltetrahydrofolate + NADH | cytosol | 1.5.1.15 | - | -